A KEGG organism pathway
Organism: Streptomyces rutgersensis (Prokaryotes > Bacteria > Actinomycetota > Streptomyces)
The steps and any description are KEGG's general ones. This genome's genes are matched to them by orthology.

[Reaction sequence 1 (genes listed for only part of it)]
1) Geranylgeranyl diphosphate => Prephytoene diphosphate. 2 Geranylgeranyl diphosphate <=> Diphosphate + Prephytoene diphosphate (R02065, EC 2.5.1.32). Catalysed by 15-cis-phytoene synthase: F0345_02035, hpnD (F0345_25800).
2) Prephytoene diphosphate => 15-cis-Phytoene. Prephytoene diphosphate <=> Diphosphate + 15-cis-Phytoene (R04218, EC 2.5.1.32). Catalysed by 15-cis-phytoene synthase: F0345_02035, hpnD.
3) 15-cis-Phytoene => 15,9'-dicis-Phytofluene. Reaction R09653. No gene is listed for this step.
4) 15,9'-dicis-Phytofluene => 9,15,9'-tricis-zeta-Carotene. Reaction R09654. No gene is listed for this step.
5) 9,15,9'-tricis-zeta-Carotene => 9,9'-dicis-zeta-Carotene. Reaction R09655. No gene is listed for this step.
6) 9,9'-dicis-zeta-Carotene => 7,9,9'-tricis-Neurosporene. Reaction R09656. No gene is listed for this step.
7) 7,9,9'-tricis-Neurosporene => 7,9,7',9'-tetracis-Lycopene. Reaction R09658. No gene is listed for this step.
8) 7,9,7',9'-tetracis-Lycopene => Lycopene. Reaction R07512. No gene is listed for this step.
9) From the product of step 2: 15-cis-Phytoene => all-trans-Phytofluene. 15-cis-Phytoene + Acceptor <=> all-trans-Phytofluene + Reduced acceptor (R09692, EC 1.3.99.28, 1.3.99.29, 1.3.99.31). Catalysed by phytoene desaturase: crtI (F0345_02040).
10) all-trans-Phytofluene => all-trans-zeta-Carotene. all-trans-Phytofluene + Acceptor <=> all-trans-zeta-Carotene + Reduced acceptor (R04787, EC 1.3.99.28, 1.3.99.29, 1.3.99.31). Catalysed by phytoene desaturase: crtI.
11) all-trans-zeta-Carotene => all-trans-Neurosporene. all-trans-zeta-Carotene + Reduced acceptor + Oxygen <=> all-trans-Neurosporene + 2 H2O + Acceptor (R04798, EC 1.3.99.26, 1.3.99.28, 1.3.99.31). Catalysed by phytoene desaturase: crtI.
12) all-trans-Neurosporene => Lycopene. all-trans-Neurosporene + Reduced acceptor + Oxygen <=> Lycopene + Acceptor + 2 H2O (R04800, EC 1.3.99.26, 1.3.99.31). Catalysed by phytoene desaturase: crtI.

[Reaction sequence 2 (genes listed for only part of it)]
1) Lycopene <=> gamma-Carotene (R05341, EC 5.5.1.19). Catalysed by lycopene beta-cyclase: F0345_02020.
2) gamma-Carotene <=> beta-Carotene (R03824, EC 5.5.1.19). Catalysed by lycopene beta-cyclase: F0345_02020.
3) beta-Carotene => beta-Cryptoxanthin. Reaction R07558. No gene is listed for this step.
4) beta-Cryptoxanthin => Zeaxanthin. Reaction R07559. No gene is listed for this step.

[Further reactions]
* delta-Carotene <=> alpha-Carotene (R06962, EC 5.5.1.19). Catalysed by lycopene beta-cyclase: F0345_02020.
* Prephytoene diphosphate => 15-cis-Phytoene. Prephytoene diphosphate <=> all-trans-Phytoene + Diphosphate (R07270, EC 2.5.1.32). Catalysed by 15-cis-phytoene synthase: F0345_02035, hpnD.
* all-trans-Neurosporene <=> beta-Zeacarotene (R04801, EC 5.5.1.19). Catalysed by lycopene beta-cyclase: F0345_02020.
* beta-Zeacarotene <=> 7,8-Dihydro-beta-carotene (R07856, EC 5.5.1.19). Catalysed by lycopene beta-cyclase: F0345_02020.
* gamma-Carotene => Chlorobactene. gamma-Carotene + 2 Acceptor <=> Chlorobactene + 2 Reduced acceptor (R07541, EC 1.3.99.39). Catalysed by carotenoid phi-ring synthase / carotenoid chi-ring synthase: F0345_02025.
* beta-Carotene => beta-Isorenieratene. beta-Carotene + 2 Acceptor <=> beta-Isorenieratene + 2 Reduced acceptor (R07857, EC 1.3.99.39). Catalysed by carotenoid phi-ring synthase / carotenoid chi-ring synthase: F0345_02025.
* beta-Isorenieratene => Isorenieratene. beta-Isorenieratene + 2 Acceptor <=> Isorenieratene + 2 Reduced acceptor (R07858, EC 1.3.99.39). Catalysed by carotenoid phi-ring synthase / carotenoid chi-ring synthase: F0345_02025.

Name of this pathway: Carotenoid biosynthesis - Streptomyces rutgersensis
KEGG pathway srug00906
Class: Metabolism > Metabolism of terpenoids and polyketides

[Modules complete in this genome]
* Lycopene biosynthesis, geranylgeranyl-PP => lycopene (M00097)
